AGORA2 Peptostreptococcus russellii Calf135: Nucleotide salvage pathway
Organism: Peptostreptococcus russellii Calf135
4 reactions and 5 genes.
Reactions are grouped by the subsystem they have in other AGORA2 strains.

- Adenine + 5-Phospho-alpha-D-ribose 1-diphosphate => AMP + Diphosphate in the cytoplasm. Adenine Phosphoribosyltransferase (EC 2.4.2.7, 2.4.2.8), encoded by BMY82_RS05345. Rhea 16612; KEGG R00190; MetaNetX MNXR95482.
- Guanine + 5-Phospho-alpha-D-ribose 1-diphosphate => GMP + Diphosphate in the cytoplasm. Guanine Phosphoribosyltransferase (EC 2.4.2.22, 2.4.2.7, 2.4.2.8), encoded by BMY82_RS00105 or BMY82_RS03335. Rhea 25427; KEGG R01229; MetaNetX MNXR100409.
- Hypoxanthine + 5-Phospho-alpha-D-ribose 1-diphosphate => IMP + Diphosphate in the cytoplasm. Hypoxanthine Phosphoribosyltransferase (Hypoxanthine) (EC 2.4.2.8), encoded by BMY82_RS03335 or BMY82_RS00105. Rhea 17976; KEGG R01132; MetaNetX MNXR100752.
- 5-Phospho-alpha-D-ribose 1-diphosphate + uracil => Diphosphate + UMP in the cytoplasm. uracil phosphoribosyltransferase (EC 2.4.2.9), encoded by BMY82_RS02075 and (BMY82_RS04160 or BMY82_RS02075). KEGG R00966; MetaNetX MNXR105142.

Genes: BMY82_RS05345, BMY82_RS00105, BMY82_RS03335, BMY82_RS02075, BMY82_RS04160